Unassigned in Providencia rustigianii DSM 4541
Subsystem of AGORA2 Providencia rustigianii DSM 4541, a genome-scale metabolic model of Providencia rustigianii DSM 4541, version 2.01. It holds 5 reactions and 9 genes.
Reactions are grouped by the subsystem they have in other AGORA2 strains.

- ATP + H+ + Propionate -> Propinol adenylate + Diphosphate in the cytoplasm. Propanoate:CoA ligase (AMP-forming) irreversible, encoded by (500637.6.peg.1107 and 500637.6.peg.1108) or 500637.6.peg.5252.
- Propinol adenylate + CoA <-> AMP + H+ + Propanoyl-CoA in the cytoplasm. Propinol Adenylate:Coa Ligase (AMP-Forming) Ec:6.2.1.17 Ec:6.2.1.1, encoded by (500637.6.peg.1107 and 500637.6.peg.1108) or 500637.6.peg.5252.
- ATP + D-glycerate -> 3-Phospho-D-glycerate + ADP + H+ in the cytoplasm. ATP:(R)-Glycerate 3-Phosphotransferase Ec:2.7.1.31, encoded by 500637.6.peg.2234 or 500637.6.peg.4643 or 500637.6.peg.6132 or 500637.6.peg.789.
- Isocitrate + NADP+ <-> oxalatosuccinate(3-) + H+ + NADPH in the cytoplasm. Isocitrate:NADP+ Oxidoreductase (Decarboxylating) Ec:1.1.1.42, encoded by 500637.6.peg.1853 or 500637.6.peg.5695.
- oxalatosuccinate(3-) + H+ -> 2-Oxoglutarate + CO2 in the cytoplasm. Oxalosuccinate:NADP+ Oxidoreductase (Decarboxylating) Ec:1.1.1.42, encoded by 500637.6.peg.1853 or 500637.6.peg.5695.